Regulon: PGSC0003DMG401027812 targets
Species: Solanum tuberosum
Database: PlantRegMap
Method: promoter motif matches that lie in conserved elements or pass the FunTFBS conservation filter

Targets with a functional binding site (FunTFBS) (31):
PGSC0003DMG400033081 PGSC0003DMG401004023 PGSC0003DMG400009034 PGSC0003DMG400020569 PGSC0003DMG400008894 PGSC0003DMG400040761 PGSC0003DMG400004808 PGSC0003DMG400007092 PGSC0003DMG400014405 PGSC0003DMG400011447 PGSC0003DMG400004784 PGSC0003DMG400011347 PGSC0003DMG400000189 PGSC0003DMG400026524 PGSC0003DMG400034977 PGSC0003DMG400032824 PGSC0003DMG400001985 PGSC0003DMG400015342 PGSC0003DMG400030345 PGSC0003DMG400010462 PGSC0003DMG400010660 PGSC0003DMG400024887 PGSC0003DMG400001148 PGSC0003DMG400003948 PGSC0003DMG400029787
PGSC0003DMG400012201 PGSC0003DMG400003053 PGSC0003DMG400013527 PGSC0003DMG400018407 PGSC0003DMG400023622 PGSC0003DMG400009509

Targets with a motif in a conserved element (96):
PGSC0003DMG400019208, PGSC0003DMG400002934, PGSC0003DMG400045432, PGSC0003DMG400027358, PGSC0003DMG400037979, PGSC0003DMG400022159, PGSC0003DMG400011058, PGSC0003DMG400010997, PGSC0003DMG400029107, PGSC0003DMG400044970, PGSC0003DMG400014708, PGSC0003DMG402019343, PGSC0003DMG400030174, PGSC0003DMG400011219, PGSC0003DMG401022708, PGSC0003DMG402014619, PGSC0003DMG401019343, PGSC0003DMG400020725, PGSC0003DMG400019344, PGSC0003DMG400022217, PGSC0003DMG400025170, PGSC0003DMG400041136, PGSC0003DMG400030726, PGSC0003DMG402005606, PGSC0003DMG400024132,
PGSC0003DMG400002844, PGSC0003DMG400018082, PGSC0003DMG400002537, PGSC0003DMG400002336, PGSC0003DMG400017582, PGSC0003DMG400009216, PGSC0003DMG402010281, PGSC0003DMG400006442, PGSC0003DMG402017622, PGSC0003DMG400030982, PGSC0003DMG400033032, PGSC0003DMG400012709, PGSC0003DMG400016417, PGSC0003DMG400021083, PGSC0003DMG400020107, PGSC0003DMG400012919, PGSC0003DMG400007383, PGSC0003DMG400018817, PGSC0003DMG400019955, PGSC0003DMG400046334, PGSC0003DMG400008917, PGSC0003DMG400040414, PGSC0003DMG400024553, PGSC0003DMG402031379, PGSC0003DMG400014323,
PGSC0003DMG400020630, PGSC0003DMG400002389, PGSC0003DMG400002700, PGSC0003DMG400022519, PGSC0003DMG400019174, PGSC0003DMG400015105, PGSC0003DMG400019647, PGSC0003DMG400003033, PGSC0003DMG400008449, PGSC0003DMG400016845, PGSC0003DMG400018568, PGSC0003DMG400009379, PGSC0003DMG400007949, PGSC0003DMG400009146, PGSC0003DMG400005690, PGSC0003DMG400027194, PGSC0003DMG400010754, PGSC0003DMG402026994, PGSC0003DMG400024554, PGSC0003DMG400010067, PGSC0003DMG400008674, PGSC0003DMG400023934, PGSC0003DMG401003118, PGSC0003DMG400027739, PGSC0003DMG400040007,
PGSC0003DMG400014937, PGSC0003DMG400000151, PGSC0003DMG400017407, PGSC0003DMG402018008, PGSC0003DMG400024857, PGSC0003DMG400013890, PGSC0003DMG400015533, PGSC0003DMG400030542, PGSC0003DMG401012560, PGSC0003DMG400011484, PGSC0003DMG400030995, PGSC0003DMG400017659, PGSC0003DMG400025186, PGSC0003DMG400008174, PGSC0003DMG400008223, PGSC0003DMG400022465, PGSC0003DMG400003008, PGSC0003DMG400010738, PGSC0003DMG400031060, PGSC0003DMG401006305, PGSC0003DMG400000398
